One subsystem of Path2Models BMID000000141739, a genome-scale metabolic model of Coprinopsis cinerea (strain Okayama-7 / 130 / ATCC MYA-4618 / FGSC 9003): 22 reactions and 30 genes.
The model assigns no subsystems; reactions are grouped by the KEGG pathway of their KEGG reaction, so a group may be only a fragment of its pathway. Arrows are two-way because the pipeline did not curate directions.

- H(+) + 6-O-phosphono-D-glucono-1,5-lactone + NADPH <=> NADP(+) + beta-D-glucose 6-phosphate(2-) in the intracellular. D-glucose-6-phosphate:NADP+ 1-oxidoreductase (EC 1.1.1.49), encoded by CC1G_00317.
- CO(2) + D-ribulose 5-phosphate(2-) + NADPH <=> 6-phosphonatooxy-D-gluconate + NADP(+) in the intracellular. 6-phospho-D-gluconate:NADP+ 2-oxidoreductase (decarboxylating) (EC 1.1.1.-, 1.1.1.44), encoded by CC1G_03705.
- CO(2) + 2-oxoglutarate + NADPH <=> NADP(+) + isocitrate(3-) in the intracellular. Isocitrate:NADP+ oxidoreductase (decarboxylating) (EC 1.1.1.42), encoded by CC1G_11465 or CC1G_00350 or CC1G_00372.
- H(+) + glutathione disulfide(2-) + NADPH <=> NADP(+) + 2 glutathione in the intracellular. glutathione:NADP+ oxidoreductase (EC 1.6.4.2, 1.8.1.7), encoded by CC1G_03850.
- hydrogen peroxide + 2 glutathione <=> glutathione disulfide(2-) + 2 H2O in the intracellular. glutathione:hydrogen-peroxide oxidoreductase (EC 1.11.1.9), encoded by CC1G_07055.
- H(+) + glutathione + ADP + phosphate <=> glycine + ATP + L-gamma-glutamyl-L-cysteinate(1-) in the intracellular. gamma-L-glutamyl-L-cysteine:glycine ligase (ADP-forming) (EC 6.3.2.3), encoded by CC1G_04993.
- H(+) + L-gamma-glutamyl-L-cysteinate(1-) + ADP + phosphate <=> ATP + L-cysteine zwitterion + L-glutamate in the intracellular. L-glutamate:L-cysteine gamma-ligase (ADP-forming) (EC 6.3.2.2), encoded by CC1G_01941.
- H2O + L-cysteinylglycine <=> glycine + L-cysteine zwitterion in the intracellular. L-cysteinylglycine dipeptidase (EC 3.4.11.1, 3.4.11.2, 3.4.11.23, 3.4.13.-, 3.4.13.18, 3.4.13.3), encoded by CC1G_10096 or CC1G_06968.
- H2O + R-S-Cysteinylglycine <=> S-alkyl-L-cysteine + glycine in the intracellular. R04951 (EC 3.4.11.1, 3.4.11.2, 3.4.11.23, 3.4.13.-), encoded by CC1G_10096 or CC1G_06968.
- H2O + R-S-Glutathione <=> H(+) + R-S-Cysteinylglycine + L-glutamate in the intracellular. (5-Glutamyl)-peptide:amino-acid 5-glutamyltransferase (EC 2.3.2.2), encoded by CC1G_01714 or CC1G_09313.
- H2O + glutathione <=> L-cysteinylglycine + L-glutamate in the intracellular. glutathione gamma-glutamylaminopeptidase (EC 2.3.2.2, 3.4.11.4, 3.4.19.13), encoded by CC1G_01714 or CC1G_09313.
- H(+) + an L-amino acid + glutathione <=> 5-L-glutamyl amino acid + L-cysteinylglycine in the intracellular. glutathione:L-amino-acid 5-glutamyltransferase (EC 2.3.2.2), encoded by CC1G_01714 or CC1G_09313.
- 2 H2O + ATP + 5-oxo-L-prolinate <=> H(+) + ADP + L-glutamate + phosphate in the intracellular. 5-oxo-L-proline amidohydrolase (ATP-hydrolysing) (EC 3.5.2.9), encoded by CC1G_02687 or CC1G_06472.
- hexyl group + R-S-Glutathione <=> glutathione + RX in the intracellular. RX:glutathione R-transferase (EC 2.5.1.18), encoded by CC1G_00666 or CC1G_01788 or CC1G_01789 or CC1G_06890 or CC1G_10591 or CC1G_10742 or CC1G_10750 or CC1G_11612 or CC1G_12718 or CC1G_15821 or CC1G_15822.
- H(+) + trypanothione disulfide(1+) + NADPH <=> trypanothione(1+) + NADP(+) in the intracellular. trypanathione:NADP+ oxidoreductase (EC 1.8.1.12), encoded by CC1G_00201 or CC1G_03383.
- H2O + 2'-deoxyribonucleoside diphosphate + trypanothione disulfide(1+) <=> trypanothione(1+) + ribonucleoside diphosphate in the intracellular. 2'-deoxyribonucleoside-diphosphate:trypanothione-disulfide 2'-oxidoreductase (EC 1.17.4.1), encoded by CC1G_00201 or CC1G_03383.
- H2O + trypanothione disulfide(1+) + a primary alcohol <=> trypanothione(1+) + alkyl hydroperoxide in the intracellular. trypanothione:hydroperoxide oxidoreductase (EC 1.11.1.15), encoded by CC1G_00201 or CC1G_03383.
- H2O + 2'-deoxyribonucleoside diphosphate + Tryparedoxin disulfide <=> ribonucleoside diphosphate + Tryparedoxin in the intracellular. 2'-deoxyribonucleoside-diphosphate:tryparedoxin-disulfide 2'-oxidoreductase (EC 1.17.4.1), encoded by CC1G_00201 or CC1G_03383.
- H(+) + L-ornithinium(1+) <=> putrescine + CO(2) in the intracellular. L-ornithine carboxy-lyase (putrescine-forming) (EC 4.1.1.17), encoded by CC1G_08100.
- H(+) + spermidine(3+) + 5'-S-methyl-5'-thioadenosine <=> putrescine + S-adenosylmethioninaminium in the intracellular. S-adenosylmethioninamine:putrescine 3-aminopropyltransferase (EC 2.5.1.16), encoded by CC1G_05582.
- H(+) + 5'-S-methyl-5'-thioadenosine + spermine(4+) <=> spermidine(3+) + S-adenosylmethioninaminium in the intracellular. S-adenosylmethioninamine:spermidine 3-aminopropyltransferase (EC 2.5.1.16, 2.5.1.22), encoded by CC1G_05582.
- H(+) + 5'-S-methyl-5'-thioadenosine + aminopropylcadaverine <=> S-adenosylmethioninaminium + cadaverine in the intracellular. S-adenosylmethioninamine:cadaverine 3-aminopropyltransferase (EC 2.5.1.16), encoded by CC1G_05582.

Genes: CC1G_03705, CC1G_00317, CC1G_05582, CC1G_08100, CC1G_01714, CC1G_09313, CC1G_07055, CC1G_11465, CC1G_00350, CC1G_00372, CC1G_04993, CC1G_01941, CC1G_02687, CC1G_06472, CC1G_00666, CC1G_01788, CC1G_01789, CC1G_06890, CC1G_10591, CC1G_10742, CC1G_10750, CC1G_11612, CC1G_12718, CC1G_15821, CC1G_15822, CC1G_03850, CC1G_00201, CC1G_03383, CC1G_10096, CC1G_06968

Subsystem: Glutathione metabolism